Spermidine biosynthesis in Glycomyces sambucus

Class: Amine and polyamine biosynthesis. Proteins placed by automatic annotation (unreviewed entries).

Sub-pathway: spermidine from putrescine
Step 1 of 1: spermidine synthase (EC 2.5.1.16). Genes: speE (SAMN05216298_0945, A0A1G9DK57)
  S-adenosyl 3-(methylsulfanyl)propylamine + putrescine = S-methyl-5'-thioadenosine + spermidine + H(+) [RHEA:12721]
